Amino sugar and nucleotide sugar metabolism - Stygiolobus azoricus
KEGG pathway sazo00520
Organism: Stygiolobus azoricus (Prokaryotes > Archaea > Thermoproteota > Stygiolobus)
Projected from a reference pathway through KEGG orthologs, so not all of it need apply to this organism.
Class: Metabolism > Carbohydrate metabolism

UDP-GalNAc biosynthesis, Fru-6P => UDP-GalNAc (module M01002, complete in this genome):
1. D-Fructose 6-phosphate => D-Glucosamine 6-phosphate. L-Glutamine + D-Fructose 6-phosphate <=> L-Glutamate + D-Glucosamine 6-phosphate (R00768, EC 2.6.1.16). Catalysed by glutamine---fructose-6-phosphate transaminase (isomerizing): glmS (D1868_06185), glmS (D1868_09040).
2. D-Glucosamine 6-phosphate <=> D-Galactosamine 6-phosphate (R12220, EC 5.1.3.42). Catalysed by D-glucosamine-6-phosphate 4-epimerase: D1868_08090.
3. D-Galactosamine 6-phosphate <=> alpha-D-Galactosamine 1-phosphate (R12221, EC 5.4.2.13). Catalysed by phosphogalactosamine/phosphoglucosamine mutase: glmM (D1868_00990).
4. alpha-D-Galactosamine 1-phosphate => N-Acetyl-alpha-D-galactosamine 1-phosphate. Acetyl-CoA + alpha-D-Galactosamine 1-phosphate <=> CoA + N-Acetyl-alpha-D-galactosamine 1-phosphate (R12242, EC 2.3.1.276). Catalysed by UDP-N-acetylglucosamine diphosphorylase / glucose-1-phosphate thymidylyltransferase / UDP-N-acetylgalactosamine diphosphorylase / glucosamine-1-phosphate N-acetyltransferase / galactosamine-1-phosphate N-acetyltransferase: D1868_02105.
5. N-Acetyl-alpha-D-galactosamine 1-phosphate <=> UDP-N-acetyl-D-galactosamine. UTP + N-Acetyl-alpha-D-galactosamine 1-phosphate <=> Diphosphate + UDP-N-acetyl-D-galactosamine (R10183, EC 2.7.7.83). Catalysed by UDP-N-acetylglucosamine diphosphorylase / glucose-1-phosphate thymidylyltransferase / UDP-N-acetylgalactosamine diphosphorylase / glucosamine-1-phosphate N-acetyltransferase / galactosamine-1-phosphate N-acetyltransferase: D1868_02105.

UDP-GlcNAc biosynthesis, prokaryotes, Fru-6P => UDP-GlcNAc (module M00909, complete in this genome):
1. D-Fructose 6-phosphate => D-Glucosamine 6-phosphate. Reaction R00768 (glmS), as in step 1 of module M01002.
2. D-Glucosamine 6-phosphate <=> alpha-D-Glucosamine 1-phosphate. alpha-D-Glucosamine 1-phosphate <=> D-Glucosamine 6-phosphate (R02060, EC 5.4.2.10). Catalysed by phosphogalactosamine/phosphoglucosamine mutase: glmM.
3. alpha-D-Glucosamine 1-phosphate => N-Acetyl-alpha-D-glucosamine 1-phosphate. Acetyl-CoA + alpha-D-Glucosamine 1-phosphate <=> CoA + N-Acetyl-alpha-D-glucosamine 1-phosphate (R05332, EC 2.3.1.157). Catalysed by UDP-N-acetylglucosamine diphosphorylase / glucose-1-phosphate thymidylyltransferase / UDP-N-acetylgalactosamine diphosphorylase / glucosamine-1-phosphate N-acetyltransferase / galactosamine-1-phosphate N-acetyltransferase: D1868_02105.
4. N-Acetyl-alpha-D-glucosamine 1-phosphate => UDP-N-acetyl-alpha-D-glucosamine. UTP + N-Acetyl-alpha-D-glucosamine 1-phosphate <=> Diphosphate + UDP-N-acetyl-alpha-D-glucosamine (R00416, EC 2.7.7.23). Catalysed by UDP-N-acetylglucosamine diphosphorylase / glucose-1-phosphate thymidylyltransferase / UDP-N-acetylgalactosamine diphosphorylase / glucosamine-1-phosphate N-acetyltransferase / galactosamine-1-phosphate N-acetyltransferase: D1868_02105.

GDP-Man biosynthesis, Fru-6P => GDP-Man (module M01000, complete in this genome):
1. D-Fructose 6-phosphate <=> D-Mannose 6-phosphate. D-Mannose 6-phosphate <=> D-Fructose 6-phosphate (R00772, EC 5.3.1.8). Catalysed by glucose/mannose-6-phosphate isomerase: D1868_08090.
2. D-Mannose 6-phosphate <=> D-Mannose 1-phosphate (R01818, EC 5.4.2.8). Catalysed by phosphomannomutase / phosphoglucomutase: glmM.
3. D-Mannose 1-phosphate <=> GDP-mannose. GTP + D-Mannose 1-phosphate <=> Diphosphate + GDP-mannose (R00885, EC 2.7.7.13). Catalysed by mannose-1-phosphate guanylyltransferase: D1868_08295.

Further reactions:
* alpha-D-Glucose 6-phosphate <=> D-Glucose 1-phosphate. D-Glucose 1-phosphate <=> alpha-D-Glucose 6-phosphate (R00959, EC 5.4.2.2). Catalysed by phosphomannomutase / phosphoglucomutase: glmM.
* UDP-glucose <=> UDP-alpha-D-galactose (R00291, EC 5.1.3.2). Catalysed by UDP-glucose 4-epimerase: D1868_01540.
* N-Acetyl-D-glucosamine 6-phosphate => D-Glucosamine 6-phosphate. N-Acetyl-D-glucosamine 6-phosphate + H2O <=> D-Glucosamine 6-phosphate + Acetate (R02059, EC 3.5.1.25). Catalysed by N-acetylglucosamine-6-phosphate deacetylase: nagA (D1868_06180).
* alpha-D-Glucose 6-phosphate <=> beta-D-Fructose 6-phosphate (R02740, EC 5.3.1.9). Catalysed by glucose/mannose-6-phosphate isomerase: D1868_08090.
* alpha-D-Glucose 6-phosphate <=> D-Fructose 6-phosphate (R13199, EC 5.3.1.9). Catalysed by glucose/mannose-6-phosphate isomerase: D1868_08090.
* D-Glucose 1-phosphate => dTDP-glucose. dTTP + D-Glucose 1-phosphate <=> Diphosphate + dTDP-glucose (R02328, EC 2.7.7.24). Catalysed by glucose-1-phosphate thymidylyltransferase: D1868_07515, D1868_09050; UDP-N-acetylglucosamine diphosphorylase / glucose-1-phosphate thymidylyltransferase / UDP-N-acetylgalactosamine diphosphorylase / glucosamine-1-phosphate N-acetyltransferase / galactosamine-1-phosphate N-acetyltransferase: D1868_02105.
* UDP-glucose => UDP-6-sulfoquinovose. UDP-glucose + Sulfite <=> UDP-6-sulfoquinovose + H2O (R05775, EC 3.13.1.1). Catalysed by UDP-sulfoquinovose synthase: D1868_08635.

Compounds on the reference map, across all species:
UDP-glucose; D-Glucose; UDP-N-acetyl-alpha-D-glucosamine; UDP-alpha-D-galactose; D-Fructose 6-phosphate; D-Fructose; GDP-mannose; D-Glucose 1-phosphate; CMP-N-acetylneuraminate; N-Acetyl-D-glucosamine; D-Mannose; UDP-glucuronate; D-Xylose; UDP-D-xylose; D-Glucuronate; UDP-N-acetyl-D-galactosamine; D-Arabinose; L-Arabinose; alpha-D-Glucose; N-Acetylneuraminate; D-Mannose 6-phosphate; GDP-L-fucose; D-Glucosamine; D-Galacturonate; D-Glucosamine 6-phosphate; N-Acetyl-D-glucosamine 6-phosphate; GDP-glucose; alpha-D-Galactose 1-phosphate; Chitin; ADP-glucose; CDP-glucose; UDP-D-galacturonate; D-Mannose 1-phosphate; N-Acetyl-D-mannosamine; alpha-D-Glucose 6-phosphate; Pectin; Chitosan; UDP-L-arabinose; GDP-D-mannuronate; alpha-D-Galactose; Ferricytochrome b5; Ferrocytochrome b5; L-Fucose; UDP-N-acetylmuramate; N-Acetyl-D-galactosamine; UDP-N-acetyl-D-mannosamine; CDP-4-dehydro-6-deoxy-D-glucose; GDP-4-dehydro-6-deoxy-D-mannose; UDP-apiose; Chitobiose; CDP-abequose; UDP-L-rhamnose; GDP-L-galactose; 1,4-beta-D-Xylan; Arabinan; N-Acetylmuramate; GDP-6-deoxy-D-talose; L-Fucose 1-phosphate; GDP-6-deoxy-D-mannose; N-Glycoloyl-neuraminate; CDP-3,6-dideoxy-D-glucose; CDP-3,6-dideoxy-D-mannose; CMP-N-glycoloylneuraminate; UDP-alpha-D-galactofuranose; beta-L-Arabinose 1-phosphate; 1-Phospho-alpha-D-galacturonate; UDP-4-dehydro-6-deoxy-D-glucose; N-Acetyl-D-mannosamine 6-phosphate; CDP-4-dehydro-3,6-dideoxy-D-glucose; N-Acetyl-alpha-D-glucosamine 1-phosphate; UDP-N-acetyl-2-amino-2-deoxy-D-glucuronate; UDP-2-acetamido-4-dehydro-2,6-dideoxyglucose; UDP-2-acetamido-4-amino-2,4,6-trideoxy-alpha-D-glucose; UDP-N-acetyl-3-(1-carboxyvinyl)-D-glucosamine; D-Glucuronate 1-phosphate; D-Glucosaminide; alpha-D-Glucosamine 1-phosphate; UDP-N-acetyl-D-mannosaminouronate; N-Acetylneuraminate 9-phosphate; D-Galactosamine 6-phosphate; UDP-6-sulfoquinovose; UDP-N-acetyl-D-galactosaminuronic acid; GDP-L-gulose; UDP-L-Ara4N; UDP-L-Ara4FN; UDP-L-Ara4O; Undecaprenyl phosphate alpha-L-Ara4FN; Undecaprenyl phosphate alpha-L-Ara4N; alpha-D-Arabinopyranose 1-phosphate; N-Acetylmuramic acid 6-phosphate; GDP-D-arabinopyranose; CDP-4-dehydro-3,6-dideoxy-D-glucose epimer; CDP-ascarylose; UDP-4-keto-rhamnose; N-Acetyl-alpha-D-galactosamine 1-phosphate; UDP-L-arabinofuranose; UDP-2,3-diacetamido-2,3-dideoxy-alpha-D-glucuronate; UDP-2,3-diacetamido-2,3-dideoxy-alpha-D-mannuronate; 1,6-Anhydro-N-acetyl-beta-muramate; UDP-2-acetamido-2,6-dideoxy-beta-L-arabino-hexos-4-ulose; UDP-4-amino-4,6-dideoxy-N-acetyl-beta-L-altrosamine; UDP-2,4-bis(acetamido)-2,4,6-trideoxy-beta-L-altropyranose; 2,4-Bis(acetamido)-2,4,6-trideoxy-beta-L-altropyranose; Pseudaminic acid; CMP-pseudaminic acid; UDP-N,N'-diacetylbacillosamine; UDP-2-acetamido-3-amino-2,3-dideoxy-alpha-D-glucuronate; UDP-2-acetamido-2-deoxy-alpha-D-ribo-hex-3-uluronate; N,N'-Diacetyllegionaminate; CMP-N,N'-diacetyllegionaminate; 2,4-Diacetamido-2,4,6-trideoxy-D-mannopyranose; GDP-4-amino-4,6-dideoxy-alpha-D-mannose; GDP-4-acetamido-4,6-dideoxy-alpha-D-mannose; 3-Deoxy-D-glycero-D-galacto-non-2-ulopyranosonate; N-Acetylmuramic acid alpha-1-phosphate; 3-Deoxy-D-glycero-D-galacto-non-2-ulopyranosonate 9-phosphate; CMP-3-deoxy-D-glycero-D-galacto-non-2-ulopyranosonate; alpha-D-Galactosamine 1-phosphate; UDP-N-acetyl-alpha-D-xylosamine

Modules complete in this genome:
* UDP-GlcNAc biosynthesis, prokaryotes, Fru-6P => UDP-GlcNAc (M00909)
* UDP-GalNAc biosynthesis, Fru-6P => UDP-GalNAc (M01002)
* GDP-Man biosynthesis, Fru-6P => GDP-Man (M01000)

Related pathways:
* Glycolysis / Gluconeogenesis; Pentose and glucuronate interconversions; Fructose and mannose metabolism; Galactose metabolism; Starch and sucrose metabolism; Polyketide sugar unit biosynthesis; Acarbose and validamycin biosynthesis
